Organism: Turnix velox. Proteins placed by automatic annotation (unreviewed entries).

Other members. Genes: Pisd (TURVEL_R11479, A0A7L3LF08), Pcyt2 (TURVEL_R05253, A0A7L3M4I9)

Pathway: phosphatidylethanolamine biosynthesis (phospholipid metabolism) in Turnix velox.
